Chorismate biosynthesis in Roseovarius bejariae

Class: Metabolic intermediate biosynthesis. Proteins placed by automatic annotation (unreviewed entries).

Sub-pathway: chorismate from D-erythrose 4-phosphate and phosphoenolpyruvate
Step 2 of 7: 3-dehydroquinate synthase (EC 4.2.3.4). Genes: aroB (FDP25_00990, A0A844CPX3)
  7-phospho-2-dehydro-3-deoxy-D-arabino-heptonate = 3-dehydroquinate + phosphate [RHEA:21968]
Step 3 of 7: 3-dehydroquinate dehydratase (EC 4.2.1.10). Genes: aroQ (FDP25_00305, A0A844CPJ4)
  3-dehydroquinate = 3-dehydroshikimate + H2O [RHEA:21096]
Step 4 of 7: shikimate dehydrogenase (NADP(+)) (EC 1.1.1.25). Genes: aroE (FDP25_08885, A0A844CLM6)
  shikimate + NADP(+) = 3-dehydroshikimate + NADPH + H(+) [RHEA:17737]
Step 5 of 7: shikimate kinase (EC 2.7.1.71). Genes: aroK (FDP25_00995, A0A844CTI5)
  shikimate + ATP = 3-phosphoshikimate + ADP + H(+) [RHEA:13121]
Step 6 of 7: 3-phosphoshikimate 1-carboxyvinyltransferase (EC 2.5.1.19). Genes: aroA (FDP25_05195, A0A844CXM4)
  3-phosphoshikimate + phosphoenolpyruvate = 5-O-(1-carboxyvinyl)-3-phosphoshikimate + phosphate [RHEA:21256]
Step 7 of 7: chorismate synthase (EC 4.2.3.5). Genes: aroC (FDP25_10825, A0A844CV45)
  5-O-(1-carboxyvinyl)-3-phosphoshikimate = chorismate + phosphate [RHEA:21020]
